# Chloracidobacterium sp. N

Carbohydrate-active enzymes of this genome, by CAZy family (locus or protein name [GenBank protein]).
Taxonomy ID: 2821540
Lineage: cellular organisms; Bacteria; Pseudomonadati; Acidobacteriota; Blastocatellia; Chloracidobacteriales; Chloracidobacteriaceae; Chloracidobacterium; Candidatus Chloracidobacterium aggregatum
Glycoside Hydrolases (GH) in 17 proteins; GlycosylTransferases (GT) in 60 proteins; Carbohydrate Esterases (CE) in 2 proteins; Carbohydrate-Binding Modules (CBM) in 3 proteins

GH1
  J8C05_01465 [QUV94153.1]
GH3
  J8C05_07580 (NagZ) [QUV93236.1]
GH13
  J8C05_13900 [QUV95114.1]
  J8C05_04010 [QUV94619.1]
GH15
  J8C05_13895 [QUV95113.1]
GH23
  J8C05_05535 [QUV92859.1]
  J8C05_09360 [QUV93572.1]
  J8C05_11045 [QUV93878.1]
  J8C05_03145 [QUV94458.1]
  J8C05_12600 [QUV95662.1]
GH27
  J8C05_14935 [QUV95304.1]
GH57
  J8C05_10890 [QUV93849.1]
GH77
  J8C05_14715 (MalQ) [QUV95264.1]
GH171
  J8C05_09890 [QUV93671.1]
GHnc
  J8C05_14780 [QUV95276.1]
GT2
  J8C05_00535 [QUV93986.1]
  J8C05_07935 [QUV93303.1]
  J8C05_02965 [QUV94423.1]
  J8C05_05865 [QUV92917.1]
  J8C05_13535 [QUV95045.1]
  J8C05_04765 [QUV94945.1]
  J8C05_00090 [QUV93905.1]
  J8C05_03160 [QUV94460.1]
  J8C05_08730 [QUV93451.1]
  J8C05_10760 [QUV93827.1]
  J8C05_08490 [QUV93404.1]
  J8C05_12000 [QUV95553.1]
  J8C05_13645 (fragment) [QUV95067.1]
  J8C05_12085 [QUV95806.1]
  J8C05_05000 [QUV94799.1]
  J8C05_07920 [QUV93300.1]
  J8C05_07100 [QUV93147.1]
  J8C05_07905 [QUV93297.1]
  J8C05_13640 [QUV95066.1]
  J8C05_02140 [QUV94272.1]
GT2+GT2
  J8C05_03885 [QUV94594.1]
GT4
  J8C05_11540 [QUV95470.1]
  J8C05_14320 [QUV95194.1]
  J8C05_11620 (BshA) [QUV95483.1]
  J8C05_05440 [QUV94880.1]
  J8C05_11530 [QUV95468.1]
  J8C05_07915 [QUV93299.1]
  J8C05_07900 [QUV93296.1]
  J8C05_07890 [QUV93294.1]
  J8C05_05675 (fragment) [QUV92886.1]
  J8C05_07910 [QUV93298.1]
  J8C05_02970 [QUV94424.1]
  J8C05_04370 (fragment) [QUV94688.1]
  J8C05_01295 [QUV94122.1]
  J8C05_11515 [QUV95465.1]
  J8C05_14665 [QUV95836.1]
GT5
  J8C05_00130 [QUV93912.1]
GT9
  J8C05_11210 (WaaF) [QUV95412.1]
  J8C05_05875 (WaaC) [QUV92919.1]
GT14
  J8C05_04365 (fragment) [QUV94940.1]
GT19
  J8C05_03180 (LpxB) [QUV94464.1]
GT21
  J8C05_11640 (HpnI) [QUV95487.1]
  J8C05_01160 [QUV94096.1]
  J8C05_13505 (HpnI) [QUV95039.1]
GT26
  J8C05_08135 [QUV93341.1]
GT28
  J8C05_03105 (MurG) [QUV94450.1]
  J8C05_14750 [QUV95271.1]
GT30
  J8C05_05570 [QUV92866.1]
GT35
  J8C05_03770 [QUV94574.1]
GT51
  J8C05_06465 [QUV93028.1]
  J8C05_03370 [QUV94500.1]
GT66
  J8C05_01455 (fragment) [QUV94151.1]
GT75
  J8C05_07930 [QUV93302.1]
GT105
  J8C05_09405 [QUV93581.1]
  J8C05_10185 [QUV93723.1]
GT119
  J8C05_07740 (RodA) [QUV93264.1]
  J8C05_03110 (FtsW) [QUV94451.1]
GT121
  J8C05_11800 [QUV95516.1]
GTnc+GT4
  J8C05_03880 [QUV94593.1]
CE11
  J8C05_09445 [QUV93589.1]
CE14
  J8C05_14635 (Bshb1) [QUV95250.1]
CBM50
  J8C05_14440 [QUV95215.1]
CBM50+CBM50+GH73
  J8C05_14420 [QUV95211.1]
CBM50+CBM50+GH73+CBM50
  J8C05_14215 [QUV95174.1]